# Cell wall organisation > pectin > rhamnogalacturonan I > biosynthesis > rhamnosyltransferase

Organism: Lolium perenne
Source: MapMan bin assignment (PLAZA 5.0)

Genes assigned to this bin (6):
V3.Lp_chr3_0G2068, V3.Lp_chr4_0G21256, V3.Lp_chr7_0.1G2920, V3.Lp_chr4_0G25614, V3.Lp_chr6_0G14898, V3.Lp_chr5_0G15014

Identifier: 21.3.2.1.1
Parent bin: Cell wall organisation > pectin > rhamnogalacturonan I > biosynthesis
